Organism: Ethanoligenens harbinense YUAN-3, genome GCF_000178115.2 (Clostridia); 8 of 10 orthologous groups of one pathway present.

- ThrA, Homoserine dehydrogenase (COG0460; EC 1.1.1.3): ETHHA_RS13945 (WP_013486602.1, 413 aa)
- MetA, Homoserine O-succinyltransferase (COG1897; EC 2.3.1.46): ETHHA_RS03900 (WP_013484705.1, 305 aa)
- MetC, Cystathionine gamma-synthase (COG0626; EC 2.5.1.48): ETHHA_RS08680 (WP_041687441.1, 386 aa)
- MET17, O-acetylhomoserine sulfhydrylase (COG2873; EC 2.5.1.49): ETHHA_RS01295 (WP_013484220.1, 428 aa), ETHHA_RS08675 (WP_041686797.1, 443 aa)
- MetE, Methionine synthase II (cobalamin-independent) (COG0620; EC 2.1.1.14): ETHHA_RS10750 (WP_013486005.1, 759 aa)
- MetH1, Methionine synthase I (cobalamin-dependent), methyltransferase domain (COG0646; EC 2.1.1.13): ETHHA_RS06965 (WP_013485271.1, 792 aa)
- MetH2, Methionine synthase I, cobalamin-binding domain (COG1410; EC 2.1.1.13): ETHHA_RS06960 (WP_013485270.1, 215 aa), ETHHA_RS06965 (WP_013485271.1, 792 aa)
- MetK, S-adenosylmethionine synthetase (COG0192; EC 2.5.1.6): ETHHA_RS12525 (WP_013486329.1, 393 aa)
Not found in this genome: MET2 (COG2021), MetK2 (COG1812)

Pathway or system: Methionine biosynthesis.
